Cell cycle organisation > DNA replication > elongation > DNA polymerase delta complex > component POLD2
Ceratophyllum demersum, MapMan bin assignment (PLAZA 5.0)

Identifier: 13.2.3.2.2
Parent bin: Cell cycle organisation > DNA replication > elongation > DNA polymerase delta complex

Genes assigned to this bin (1):
- CDE04G2547
